Poxalicum (Penicillium-GEMs): 2-methylcitrate cycle II
Organism: Penicillium oxalicum
3 reactions and 3 genes.
The model file names no subsystems; reactions are grouped by the subsystem or pathway that their identifiers have in BiGG, VMH, KEGG or MetaCyc, so a group may be only a fragment of its pathway.

1. no name ENZRXN-383 (2-METHYLCITRATE-SYNTHASE-RXN)
   H2O + oxaloacetate (OXALACETIC_ACID_CCO-CYTOSOL) + propanoyl-CoA -> (2S,3S)-2-methylcitrate + CoA + H+ (PROTON_CCO-CYTOSOL)
   Genes: 3472 or 9102

2. no name ENZRXN0-1505 (4.2.1.99-RXN)
   cis-2-methylaconitate + H2O -> (2R,3S)-2-methylisocitrate
   Genes: 3436

3. no name ENZRXN-14532 (METHYLISOCITRATE-LYASE-RXN)
   (2R,3S)-2-methylisocitrate -> pyruvate + succinate (SUC_CCO-CYTOSOL)
   Genes: 3436